S-adenosyl-L-methionine biosynthesis in Moraxella lacunata

Class: Amino-acid biosynthesis. Proteins placed by automatic annotation (unreviewed entries).

Sub-pathway: S-adenosyl-L-methionine from L-methionine
Step 1 of 1: methionine adenosyltransferase (EC 2.5.1.6). Genes: metK (NCTC7911_00261, A0A378QHW2)
  L-methionine + ATP + H2O = S-adenosyl-L-methionine + phosphate + diphosphate [RHEA:21080]
